A KEGG organism pathway
Organism: Costertonia aggregata (Prokaryotes > Bacteria > Bacteroidota > Costertonia)
The steps and any description are KEGG's general ones. This genome's genes are matched to them by orthology.

[Genes]
- rpoB (HYG79_02360): DNA-directed RNA polymerase subunit beta [K03043; EC 2.7.7.6]
- rpoC (HYG79_02355): DNA-directed RNA polymerase subunit beta' [K03046; EC 2.7.7.6]
- HYG79_12375: DNA-directed RNA polymerase subunit alpha [K03040; EC 2.7.7.6]

The pathway described above: RNA polymerase - Costertonia aggregata
KEGG pathway cagg03020
Class: Genetic Information Processing > Transcription
